# Lactobacillus panisapium ESL0411

Carbohydrate-active enzymes of this genome, by CAZy family (locus or protein name [GenBank protein]).
Taxonomy ID: 2012495
Lineage: cellular organisms; Bacteria; Bacillati; Bacillota; Bacilli; Lactobacillales; Lactobacillaceae; Lactobacillus
Glycoside Hydrolases (GH) in 48 proteins; GlycosylTransferases (GT) in 17 proteins; Carbohydrate Esterases (CE) in 1 proteins; Carbohydrate-Binding Modules (CBM) in 5 proteins

GH1
  GYM69_10585 [QYN57540.1]
  GYM69_04650 [QYN56461.1]
  GYM69_10210 (AscB) [QYN57472.1]
  GYM69_08160 [QYN57088.1]
  GYM69_08795 [QYN57211.1]
  GYM69_09510 (LacG) [QYN57343.1]
  GYM69_08680 (AscB) [QYN57189.1]
  GYM69_08590 [QYN57171.1]
  GYM69_01655 [QYN55937.1]
  GYM69_07250 [QYN56930.1]
  GYM69_03040 [QYN56162.1]
  GYM69_00470 [QYN55720.1]
  GYM69_00705 [QYN55758.1]
  GYM69_00425 [QYN55711.1]
GH3
  GYM69_04640 [QYN56459.1]
GH4
  GYM69_10180 [QYN57466.1]
GH13
  GYM69_08800 (GtfA) [QYN57212.1]
  GYM69_10310 [QYN57492.1]
  GYM69_10265 [QYN57483.1]
  GYM69_00560 (TreC) [QYN55738.1]
GH25
  GYM69_04515 [QYN56436.1]
  GYM69_03425 [QYN56231.1]
  GYM69_07460 [QYN56964.1]
GH29
  GYM69_07130 [QYN56910.1]
GH31
  GYM69_01660 (YicI) [QYN55938.1]
GH31+CBM32
  GYM69_02460 [QYN56081.1]
  GYM69_10140 [QYN57458.1]
GH32
  GYM69_01320 [QYN55874.1]
  GYM69_04620 [QYN56456.1]
  GYM69_08940 [QYN57238.1]
  GYM69_00870 [QYN55787.1]
GH35
  GYM69_02420 [QYN56074.1]
GH38
  GYM69_08195 [QYN57095.1]
  GYM69_08200 [QYN57096.1]
GH39
  GYM69_04660 [QYN56463.1]
GH65
  GYM69_10300 [QYN57490.1]
GH73
  GYM69_03200 [QYN56191.1]
  GYM69_09805 [QYN57394.1]
GH78
  GYM69_04635 [QYN57673.1]
  GYM69_08600 [QYN57173.1]
  GYM69_00695 [QYN55757.1]
GH140
  GYM69_10350 [QYN57500.1]
GH170
  GYM69_09205 [QYN57288.1]
  GYM69_01875 [QYN55977.1]
  GYM69_09210 [QYN57289.1]
GHnc
  GYM69_07515 [QYN56975.1]
GT2
  GYM69_08225 [QYN57101.1]
  GYM69_02015 [QYN56003.1]
  GYM69_01045 [QYN55821.1]
GT4
  GYM69_02885 [QYN56131.1]
  GYM69_02590 [QYN56104.1]
  GYM69_04080 [QYN56359.1]
  GYM69_02880 [QYN56130.1]
GT8
  GYM69_05900 [QYN56690.1]
  GYM69_00740 [QYN55765.1]
  GYM69_00735 [QYN55764.1]
GT26
  GYM69_02585 [QYN56103.1]
GT28
  GYM69_04965 (MurG) [QYN56511.1]
GT32
  GYM69_03175 [QYN56187.1]
GT51
  GYM69_07115 [QYN56907.1]
  GYM69_05505 [QYN56615.1]
GT119
  GYM69_05105 [QYN56538.1]
  GYM69_04790 [QYN56487.1]
CE9
  GYM69_10135 (NagA) [QYN57457.1]
CBM34+GH13
  GYM69_10305 [QYN57491.1]
CBM50
  GYM69_05290 [QYN56573.1]
CBM67+GH78
  GYM69_02285 [QYN56048.1]